Pyridoxal 5'-phosphate salvage in Aquamicrobium aerolatum DSM 21857

Class: Cofactor metabolism. Proteins placed by automatic annotation (unreviewed entries).

Sub-pathway: pyridoxal 5'-phosphate from pyridoxine 5'-phosphate
Step 1 of 1: pyridoxal 5'-phosphate synthase (EC 1.4.3.5). Genes: pdxH (SAMN03080618_00264, A0A1I3HMY5)
  pyridoxine 5'-phosphate + O2 = pyridoxal 5'-phosphate + H2O2 [RHEA:15149]
  pyridoxamine 5'-phosphate + O2 + H2O = pyridoxal 5'-phosphate + H2O2 + NH4(+) [RHEA:15817]
